Glycosphingolipid biosynthesis - ganglio series in Ustilago maydis (strain 521 / FGSC 9021)
Subsystem of Path2Models BMID000000141258, a genome-scale metabolic model of Ustilago maydis (strain 521 / FGSC 9021). It holds 2 reactions and 1 gene.
The model assigns no subsystems; reactions are grouped by the KEGG pathway of their KEGG reaction, so a group may be only a fragment of its pathway. Arrows are two-way because the pipeline did not curate directions.

reaction | equation | compartment | EC | gene rule | PMID
MNXR56880_i: (N-Acetylneuraminyl)-galactosylglucosylceramide N-acetylgalactosaminyltransferase | H(+) + UDP + beta-D-GalNAc-(1->4)-[alpha-Neu5Ac-(2->3)]-beta-D-Gal-(1->4)-beta-D-Glc-(1<->1')-Cer <-> UDP-N-acetyl-alpha-D-galactosamine + alpha-N-acetylneuraminyl-(2->3)-alpha-D-galactosyl-(1->4)-beta-D-glucosyl-(1<->1)-ceramide | intracellular | 2.4.1.165, 2.4.1.92 | UM00695_1 | -
MNXR59672_i: N-Acetyl-D-galactosaminyl-(N-acetylneuraminyl)-D-galactosyl-D- glucosylceramide N-acetylhexosaminohydrolase | H2O + beta-D-GalNAc-(1->4)-[alpha-Neu5Ac-(2->3)]-beta-D-Gal-(1->4)-beta-D-Glc-(1<->1')-Cer <-> N-acetyl-D-galactosamine + alpha-N-acetylneuraminyl-(2->3)-alpha-D-galactosyl-(1->4)-beta-D-glucosyl-(1<->1)-ceramide | intracellular | 3.2.1.52 | UM00695_1 | -